A KEGG organism pathway
Organism: Harpia harpyja (harpy eagle) (Eukaryotes > Animals > Birds > Accipitriformes)
Genes are placed on KEGG's reference pathway by orthology. The organism may not use every step.
Only part of this genome's gene assignments is listed here.

Reaction sequence 1:
1. (GlcNAc)3 (Man)5 (Asn)1 => (GlcNAc)3 (Man)3 (Asn)1. G00013 + 2 H2O <=> G00014 + 2 alpha-D-Mannose (R05984, EC 3.2.1.114). Catalysed by alpha-mannosidase II: MAN2A1 (128136593), MAN2A2 (128151173).
2. (GlcNAc)3 (Man)3 (Asn)1 => (GlcNAc)4 (Man)3 (Asn)1. UDP-N-acetyl-D-glucosamine + G00014 <=> UDP + G00015 (R05985, EC 2.4.1.143). Catalysed by alpha-1,6-mannosyl-glycoprotein beta-1,2-N-acetylglucosaminyltransferase: MGAT2 (128140162).
3. (GlcNAc)4 (Man)3 (Asn)1 => (GlcNAc)5 (Man)3 (Asn)1. UDP-N-acetyl-D-glucosamine + G00015 <=> UDP + G00019 (R05986, EC 2.4.1.144). Catalysed by beta-1,4-mannosyl-glycoprotein beta-1,4-N-acetylglucosaminyltransferase: MGAT3 (128142825).
4. From the product of step 2: (GlcNAc)4 (Man)3 (Asn)1 => (GlcNAc)5 (Man)3 (Asn)1. UDP-N-acetyl-D-glucosamine + G00015 <=> UDP + G00020 (R05987, EC 2.4.1.145). Catalysed by alpha-1,3-mannosylglycoprotein beta-1,4-N-acetylglucosaminyltransferase A/B: MGAT4A (128135308), MGAT4D (128154795), MGAT4B (128155085).
5. (GlcNAc)5 (Man)3 (Asn)1 => (GlcNAc)6 (Man)3 (Asn)1. UDP-N-acetyl-D-glucosamine + G00020 <=> UDP + G00021 (R05991, EC 2.4.1.155). Catalysed by alpha-1,3(6)-mannosylglycoprotein beta-1,6-N-acetyl-glucosaminyltransferase: MGAT5 (128144038); mannosyl alpha-1,6-glycoprotein beta-1,6-N-acetyl-glucosaminyltransferase, isozyme B: MGAT5B (128151125).
6. (GlcNAc)6 (Man)3 (Asn)1 => (GlcNAc)7 (Man)3 (Asn)1. UDP-N-acetyl-D-glucosamine + G00021 <=> UDP + G00022 (R05992, EC 2.4.1.201). Catalysed by alpha-1,3-mannosylglycoprotein beta-1,4-N-acetylglucosaminyltransferase C: MGAT4C (128135661), 128154117.
7. From the product of step 2: (GlcNAc)4 (Man)3 (Asn)1 => Core fucose. GDP-L-fucose + G00015 <=> GDP + Core fucose (R05988, EC 2.4.1.68). Catalysed by glycoprotein 6-alpha-L-fucosyltransferase: FUT8 (128139494).
8. Core fucose => (Gal)2 (GlcNAc)4 (LFuc)1 (Man)3 (Asn)1. 2 UDP-D-galactose + Core fucose <=> 2 UDP + G00017 (R05989, EC 2.4.1.38). Catalysed by beta-1,4-galactosyltransferase 1: B4GALT1 (128136972); beta-1,4-galactosyltransferase 2: B4GALT2 (128147962); beta-1,4-galactosyltransferase 3: 128144748, B4GALT3 (128145957).
9. (Gal)2 (GlcNAc)4 (LFuc)1 (Man)3 (Asn)1 => DS 3. 2 CMP-N-acetylneuraminate + G00017 <=> 2 CMP + DS 3 (R05990, EC 2.4.3.1). Catalysed by beta-galactoside alpha-2,6-sialyltransferase (sialyltransferase 1): ST6GAL1 (128148998).

Reaction sequence 2:
1. Dolichyl phosphate => N-Acetyl-D-glucosaminyldiphosphodolichol. UDP-N-acetyl-alpha-D-glucosamine + Dolichyl phosphate <=> UMP + N-Acetyl-D-glucosaminyldiphosphodolichol (R05969, EC 2.7.8.15). Catalysed by UDP-N-acetylglucosamine--dolichyl-phosphate N-acetylglucosaminephosphotransferase: DPAGT1 (128140303).
2. N-Acetyl-D-glucosaminyldiphosphodolichol => N,N'-Chitobiosyldiphosphodolichol. UDP-N-acetyl-D-glucosamine + N-Acetyl-D-glucosaminyldiphosphodolichol <=> UDP + N,N'-Chitobiosyldiphosphodolichol (R05970, EC 2.4.1.141). Catalysed by beta-1,4-N-acetylglucosaminyltransferase: ALG13 (128154042).
3. N,N'-Chitobiosyldiphosphodolichol => (GlcNAc)2 (Man)1 (PP-Dol)1. GDP-D-mannose + N,N'-Chitobiosyldiphosphodolichol <=> GDP + G00003 (R05972, EC 2.4.1.142). Catalysed by beta-1,4-mannosyltransferase: ALG1 (128134809).
4. (GlcNAc)2 (Man)1 (PP-Dol)1 => (GlcNAc)2 (Man)2 (PP-Dol)1. GDP-D-mannose + G00003 <=> GDP + G00004 (R05973, EC 2.4.1.132). Catalysed by alpha-1,3/alpha-1,6-mannosyltransferase: ALG2 (128142078).
5. (GlcNAc)2 (Man)2 (PP-Dol)1 => (GlcNAc)2 (Man)3 (PP-Dol)1. GDP-D-mannose + G00004 <=> GDP + G00005 (R06238, EC 2.4.1.257). Catalysed by alpha-1,3/alpha-1,6-mannosyltransferase: ALG2.
6. (GlcNAc)2 (Man)3 (PP-Dol)1 => (GlcNAc)2 (Man)4 (PP-Dol)1. G00005 + GDP-D-mannose <=> G10526 + GDP (R06127, EC 2.4.1.131). Catalysed by alpha-1,2-mannosyltransferase: ALG11 (128141466).
7. (GlcNAc)2 (Man)4 (PP-Dol)1 => (GlcNAc)2 (Man)5 (PP-Dol)1. G10526 + GDP-D-mannose <=> G00006 + GDP (R06128, EC 2.4.1.131). Catalysed by alpha-1,2-mannosyltransferase: ALG11.
8. (GlcNAc)2 (Man)5 (PP-Dol)1 => (GlcNAc)2 (Man)6 (PP-Dol)1. Dolichyl phosphate D-mannose + G00006 <=> Dolichyl phosphate + G10595 (R06258, EC 2.4.1.258). Catalysed by alpha-1,3-mannosyltransferase: ALG3 (128149323).
9. (GlcNAc)2 (Man)6 (PP-Dol)1 => (GlcNAc)2 (Man)7 (PP-Dol)1. Dolichyl phosphate D-mannose + G10595 <=> Dolichyl phosphate + G10596 (R06259, EC 2.4.1.259). Catalysed by alpha-1,2-mannosyltransferase: ALG9 (128141610).
10. (GlcNAc)2 (Man)7 (PP-Dol)1 => (GlcNAc)2 (Man)8 (PP-Dol)1. Dolichyl phosphate D-mannose + G10596 <=> Dolichyl phosphate + G10597 (R06260, EC 2.4.1.260). Catalysed by alpha-1,6-mannosyltransferase: ALG12 (128143032).
11. (GlcNAc)2 (Man)8 (PP-Dol)1 => (GlcNAc)2 (Man)9 (PP-Dol)1. Dolichyl phosphate D-mannose + G10597 <=> Dolichyl phosphate + G00007 (R06261, EC 2.4.1.261). Catalysed by alpha-1,2-mannosyltransferase: ALG9.
12. From the substrate of step 1: Dolichyl phosphate => Dolichyl beta-D-glucosyl phosphate. UDP-glucose + Dolichyl phosphate <=> UDP + Dolichyl beta-D-glucosyl phosphate (R01005, EC 2.4.1.117). Catalysed by dolichyl-phosphate beta-glucosyltransferase: ALG5 (128153400).
13. Dolichyl beta-D-glucosyl phosphate + (GlcNAc)2 (Man)9 (PP-Dol)1 => (Glc)1 (GlcNAc)2 (Man)9 (PP-Dol)1. Dolichyl D-glucosyl phosphate + G00007 <=> Dolichyl phosphate + G10598 (R06262, EC 2.4.1.267). Catalysed by alpha-1,3-glucosyltransferase: ALG6 (128147835).
14. (Glc)1 (GlcNAc)2 (Man)9 (PP-Dol)1 => (Glc)2 (GlcNAc)2 (Man)9 (PP-Dol)1. Dolichyl D-glucosyl phosphate + G10598 <=> Dolichyl phosphate + G10599 (R06263, EC 2.4.1.265). Catalysed by alpha-1,3-glucosyltransferase: ALG8 (128153227).
15. (Glc)2 (GlcNAc)2 (Man)9 (PP-Dol)1 => (Glc)3 (GlcNAc)2 (Man)9 (PP-Dol)1. Dolichyl D-glucosyl phosphate + G10599 <=> Dolichyl phosphate + G00008 (R06264, EC 2.4.1.256). Catalysed by alpha-1,2-glucosyltransferase: ALG10 (128142837).

Reaction sequence 3 (genes listed for only part of it):
1. (Glc)3 (GlcNAc)2 (Man)9 (Asn)1 => (Glc)2 (GlcNAc)2 (Man)9 (Asn)1. H2O + G00009 <=> beta-D-Glucose + G00171 (R05979, EC 3.2.1.106). Catalysed by mannosyl-oligosaccharide glucosidase: MOGS (128139045).
2. (Glc)2 (GlcNAc)2 (Man)9 (Asn)1 => (Glc)1 (GlcNAc)2 (Man)9 (Asn)1. Reaction R05980.
3. (Glc)1 (GlcNAc)2 (Man)9 (Asn)1 => (GlcNAc)2 (Man)9 (Asn)1. Reaction R05981.
4. (GlcNAc)2 (Man)9 (Asn)1 => (GlcNAc)2 (Man)8 (Asn)1. H2O + G00011 <=> D-Mannose + G10694 (R06722, EC 3.2.1.209). Catalysed by endoplasmic reticulum Man9GlcNAc2 1,2-alpha-mannosidase: MAN1B1 (128154844).
5. (GlcNAc)2 (Man)8 (Asn)1 => (GlcNAc)2 (Man)5 (Asn)1. G10694 + 3 H2O <=> G00012 + 3 D-Mannose (R12479, EC 3.2.1.113). Catalysed by mannosyl-oligosaccharide alpha-1,2-mannosidase: MAN1A1 (128139172), MAN1A2 (128144858), MAN1C1 (128152322).

Further reactions:
(Glc)3 (GlcNAc)2 (Man)9 (PP-Dol)1 + Protein asparagine => Dolichyl diphosphate + (Glc)3 (GlcNAc)2 (Man)9 (Asn)1. Protein asparagine + G00008 <=> Dolichyl diphosphate + G00009 (R05976, EC 2.4.99.18). Catalysed by dolichyl-diphosphooligosaccharide---protein glycosyltransferase subunit 4: OST4 (128151844); dolichyl-diphosphooligosaccharide---protein glycosyltransferase: STT3A (128141512), STT3B (128146252); dolichyl-diphosphooligosaccharide---protein glycosyltransferase subunit 1 (ribophorin I): RPN1 (128137328); dolichyl-diphosphooligosaccharide---protein glycosyltransferase subunit 2 (ribophorin II): RPN2 (128142805); dolichyl-diphosphooligosaccharide---protein glycosyltransferase subunit DAD1/OST2: DAD1 (128140695); dolichyl-diphosphooligosaccharide---protein glycosyltransferase subunit DDOST/WBP1: DDOST (128144555); dolichyl-diphosphooligosaccharide---protein glycosyltransferase subunit MAGT1/TUSC3: TUSC3 (128138685), MAGT1 (128153709); oligosaccharyltransferase complex subunit OSTC: OSTC (128135740); transmembrane protein 258: TMEM258 (128153133); dolichyl-diphosphooligosaccharide--protein glycosyltransferase subunit KCP2: KRTCAP2 (128146277).
Dolichol => Dolichyl phosphate. CTP + Dolichol <=> CDP + Dolichyl phosphate (R01018, EC 2.7.1.108). Catalysed by dolichol kinase: DOLK (128154854).
GDP-mannose + Dolichyl phosphate => Dolichyl phosphate D-mannose. GDP-mannose + Dolichyl phosphate <=> GDP + Dolichyl phosphate D-mannose (R01009, EC 2.4.1.83). Catalysed by dolichol-phosphate mannosyltransferase: DPM1 (128141949); dolichol phosphate-mannose biosynthesis regulatory protein: DPM2 (128154508); dolichol-phosphate mannosyltransferase subunit 3: DPM3 (128146032).
(GlcNAc)2 (Man)5 (Asn)1 => (GlcNAc)3 (Man)5 (Asn)1. UDP-N-acetyl-D-glucosamine + G00012 <=> UDP + G00013 (R05983, EC 2.4.1.101). Catalysed by alpha-1,3-mannosyl-glycoprotein beta-1,2-N-acetylglucosaminyltransferase: MGAT1 (128137969).
Dolichyl diphosphate => Dolichyl phosphate. Dolichyl diphosphate + H2O <=> Dolichyl phosphate + Orthophosphate (R01004, EC 3.6.1.43). Catalysed by dolichyldiphosphatase: DOLPP1 (128154599).
Polyprenol => Dolichol. Dolichol + NADP+ <=> Polyprenol + NADPH + H+ (R12299, EC 1.3.1.94). Catalysed by 3-oxo-5-alpha-steroid 4-dehydrogenase 3 / polyprenol reductase: SRD5A3 (128138702).
Polyprenol => ditrans,polycis-Polyprenal. Polyprenol + NAD+ <=> ditrans,polycis-Polyprenal + NADH + H+ (R13402, EC 1.1.1.441). Catalysed by polyprenol dehydrogenase [NAD(P)H]: DHRSX (128135093).
ditrans,polycis-Polyprenal => Dolichal. Dolichal + NADP+ <=> ditrans,polycis-Polyprenal + NADPH + H+ (R13444, EC 1.3.1.94). Catalysed by 3-oxo-5-alpha-steroid 4-dehydrogenase 3 / polyprenol reductase: SRD5A3.
Dolichal => Dolichol. Dolichol + NADP+ <=> Dolichal + NADPH + H+ (R13403, EC 1.1.1.441). Catalysed by polyprenol dehydrogenase [NAD(P)H]: DHRSX.

Interactions and regulation (reference wiring, genes placed by orthology):
MAN1B1 is linked to MAN1A1/MAN1A2/MAN1C1 (relation type not given).
MAN1A1/MAN1A2/MAN1C1 is linked to MGAT1 (relation type not given).

Other genes on the map:
ST6GAL2 (128135194): beta-galactoside alpha-2,6-sialyltransferase (sialyltransferase 2) [K00779; EC 2.4.3.1]

The pathway described above: N-Glycan biosynthesis - Harpia harpyja (harpy eagle)
KEGG pathway hhar00510
Class: Metabolism > Glycan biosynthesis and metabolism

Modules complete in this genome:
N-glycosylation by oligosaccharyltransferase (M00072)
N-glycan biosynthesis, complex type (M00075)
